Molybdopterin biosynthesis in Thermovibrio ammonificans HB-1

Genome GCF_000185805.1 (Aquificota); 9 of 12 orthologous groups present.

- ModA, ABC-type molybdate transport system, periplasmic component (COG0725): THEAM_RS03990 (WP_013537542.1, 237 aa)
- ModB, ABC-type molybdate transport system, permease component (COG4149): THEAM_RS03985 (WP_013537541.1, 225 aa)
- MoaA, GTP 3',8-cyclase MoaA (COG2896; EC 4.1.99.22): THEAM_RS04325 (WP_013537610.1, 323 aa)
- MoaC, Molybdenum cofactor biosynthesis enzyme MoaC (COG0315; EC 4.6.1.17): THEAM_RS04420 (WP_013537629.1, 303 aa)
- MoaE, Molybdopterin synthase catalytic subunit MoaE (COG0314; EC 2.8.1.12): THEAM_RS04430 (WP_013537631.1, 118 aa)
- MobA, Molybdopterin-guanine dinucleotide biosynthesis protein A (COG0746; EC 2.7.7.77): THEAM_RS04425 (WP_013537630.1, 185 aa)
- MobB, Molybdopterin-guanine dinucleotide biosynthesis adapter protein (COG1763): THEAM_RS02720 (WP_013537289.1, 221 aa)
- MoeA, Molybdopterin Mo-transferase (COG0303; EC 2.10.1.1): THEAM_RS01930 (WP_013537134.1, 407 aa), THEAM_RS03970 (WP_013537538.1, 401 aa), THEAM_RS03975 (WP_013537539.1, 340 aa)
- MoaB, Molybdopterin adenylyltransferase MoaB/MogA (COG0521; EC 2.7.7.75): THEAM_RS04420 (WP_013537629.1, 303 aa)
Not found in this genome: ModC (COG4148), MoaD (COG1977), ThiF (COG0476)
